Organism: Oryza sativa Japonica Group. PlantSEED functional roles with their genes and reactions; genes were assigned by protein similarity to curated Arabidopsis enzymes.

Tetrahydrofolate transport
  genes: LOC_Os03g52430.1, LOC_Os03g58080.1, LOC_Os07g07654.1
  Tetrahydrofolate [inside] <=> Tetrahydrofolate [outside]
5-Methylenetetrahydrofolate transport
  genes: LOC_Os03g52430.1, LOC_Os03g58080.1, LOC_Os07g07654.1
  5-10-Methylenetetrahydrofolate [inside] <=> 5-10-Methylenetetrahydrofolate [outside]
5-Methyltetrahydrofolate transport
  genes: LOC_Os03g52430.1, LOC_Os03g58080.1, LOC_Os07g07654.1
  5-Methyltetrahydrofolate [inside] <=> 5-Methyltetrahydrofolate [outside]
10-Formyltetrahydrofolate transport
  genes: LOC_Os03g52430.1, LOC_Os03g58080.1, LOC_Os07g07654.1
  10-Formyltetrahydrofolate [inside] <=> 10-Formyltetrahydrofolate [outside]
5-Formyltetrahydrofolate transport
  genes: LOC_Os03g52430.1, LOC_Os03g58080.1, LOC_Os07g07654.1
  5-Formyltetrahydrofolate [inside] <=> 5-Formyltetrahydrofolate [outside]
5-Methylenyltetrahydrofolate transport
  genes: LOC_Os03g52430.1, LOC_Os03g58080.1, LOC_Os07g07654.1
  5-10-Methenyltetrahydrofolate [inside] <=> 5-10-Methenyltetrahydrofolate [outside]

PlantSEED subsystem: Cofactor transport.
Class: Cofactors; Transport